MapMan bin: Protein translocation > nucleus > nucleocytoplasmic transport > nuclear pore complex (NPC) > nuclear basket
Species: Chenopodium quinoa
Database: MapMan bin assignment (PLAZA 5.0)
Identifier: 23.5.1.1.5
Parent bin: Protein translocation > nucleus > nucleocytoplasmic transport > nuclear pore complex (NPC)
Child terms with annotated genes: Protein translocation > nucleus > nucleocytoplasmic transport > nuclear pore complex (NPC) > nuclear basket > nucleoporin (NUP50) (2); Protein translocation > nucleus > nucleocytoplasmic transport > nuclear pore complex (NPC) > nuclear basket > nucleoporin (NUA) (3); Protein translocation > nucleus > nucleocytoplasmic transport > nuclear pore complex (NPC) > nuclear basket > nucleoporin (NUP1/NUP136) (2)

Protein translocation > nucleus > nucleocytoplasmic transport > nuclear pore complex (NPC) > nuclear basket > nucleoporin (NUP50) (2):
- LOC110698746 (nuclear pore complex protein NUP50A-like)
- LOC110703330 (nuclear pore complex protein NUP50A-like)

Protein translocation > nucleus > nucleocytoplasmic transport > nuclear pore complex (NPC) > nuclear basket > nucleoporin (NUA) (3):
LOC110734891 LOC110693477 AUR62012541

Protein translocation > nucleus > nucleocytoplasmic transport > nuclear pore complex (NPC) > nuclear basket > nucleoporin (NUP1/NUP136) (2):
- LOC110713213 (nuclear pore complex protein NUP1-like)
- LOC110682704 (nuclear pore complex protein NUP1-like)
